A KEGG organism pathway
Organism: Pedobacter steynii (Prokaryotes > Bacteria > Bacteroidota > Pedobacter)
Genes are placed on KEGG's reference pathway by orthology. The organism may not use every step.

## Interactions and regulation (reference wiring, genes placed by orthology)
* BFS30_05900 [nagZ] indirectly inhibits BFS30_14550 [blaI] group (BFS30_14550 [blaI], BFS30_19270 [blaI], BFS30_19365 [blaI], BFS30_11005 [blaI], BFS30_02655 [blaI]).
* BFS30_14550 [blaI] group represses expression of BFS30_23240 [penP].
* BFS30_00035 [acrR] represses expression of BFS30_22070 [acrA] group (BFS30_22070 [acrA], BFS30_04295 [acrA], BFS30_22860 [acrA], BFS30_07535 [acrA], BFS30_18550 [acrA], BFS30_23035 [acrA], BFS30_23965 [acrA]), BFS30_07530 [acrB] and BFS30_04305 [oprM] group (BFS30_04305 [oprM], BFS30_22850 [oprM], BFS30_18540 [oprM], BFS30_23045 [oprM], BFS30_23955 [oprM]).
* BFS30_23240 [penP] inhibits beta-Lactam antibiotics.
* beta-Lactam antibiotics inhibits BFS30_11760 [mrcA]/BFS30_26320 [mrcA], BFS30_09990 [ftsI] and the complex of BFS30_07530 [acrB] + BFS30_22070 [acrA] group + BFS30_12885 [tolC] group (BFS30_12885 [tolC], BFS30_20080 [tolC], BFS30_07525 [tolC], BFS30_07660 [tolC], BFS30_00840 [tolC], BFS30_19510 [tolC], BFS30_04305 [oprM], BFS30_22850 [oprM], BFS30_18540 [oprM], BFS30_23045 [oprM], BFS30_23955 [oprM]).
* beta-Lactam antibiotics activates BFS30_14545 [blaR1] group (BFS30_14545 [blaR1], BFS30_19275 [blaR1], BFS30_02650 [blaR1], BFS30_11000 [blaR1], BFS30_19360 [blaR1]).
* BFS30_14545 [blaR1] group inhibits BFS30_14550 [blaI] group.
* BFS30_24935 [bla2] inhibits beta-Lactam antibiotics.

## Genes
* BFS30_05900: glycoside hydrolase family 3 [K01207; EC 3.2.1.52]
* BFS30_14545: peptidase M56 [K02172]
* BFS30_19275: hypothetical protein [K02172]
* BFS30_02650: hypothetical protein [K02172]
* BFS30_11000: hypothetical protein [K02172]
* BFS30_19360: hypothetical protein [K02172]
* BFS30_14550: transcriptional regulator [K02171]
* BFS30_19270: transcriptional regulator [K02171]
* BFS30_19365: transcriptional regulator [K02171]
* BFS30_11005: transcriptional regulator [K02171]
* BFS30_02655: transcriptional regulator [K02171]
* BFS30_23240: hypothetical protein [K17836; EC 3.5.2.6]
* BFS30_00035: TetR family transcriptional regulator [K18136]
* BFS30_22070: efflux transporter periplasmic adaptor subunit [K03585]
* BFS30_04295: efflux transporter periplasmic adaptor subunit [K03585]
* BFS30_22860: hypothetical protein [K03585]
* BFS30_07535: efflux transporter periplasmic adaptor subunit [K03585]
* BFS30_18550: efflux transporter periplasmic adaptor subunit [K03585]
* BFS30_23035: efflux transporter periplasmic adaptor subunit [K03585]
* BFS30_23965: efflux transporter periplasmic adaptor subunit [K03585]
* BFS30_07530: acriflavin resistance protein [K18138]
* BFS30_04305: hypothetical protein [K18139]
* BFS30_22850: hypothetical protein [K18139]
* BFS30_18540: RND transporter [K18139]
* BFS30_23045: RND transporter [K18139]
* BFS30_23955: RND transporter [K18139]
* BFS30_12885: transporter [K12340]
* BFS30_20080: hypothetical protein [K12340]
* BFS30_07525: transporter [K12340]
* BFS30_07660: transporter [K12340]
* BFS30_00840: transporter [K12340]
* BFS30_19510: transporter [K12340]
* BFS30_11760: peptidase [K05366; EC 2.4.99.28, 3.4.16.4]
* BFS30_26320: transglycosylase [K05366; EC 2.4.99.28, 3.4.16.4]
* BFS30_09990: cell division protein [K03587; EC 3.4.16.4]
* BFS30_24935: subclass B1 metallo-beta-lactamase [K17837; EC 3.5.2.6]

The pathway described above: beta-Lactam resistance - Pedobacter steynii
KEGG pathway psty01501
Class: Human Diseases > Drug resistance: antimicrobial

The beta-lactam antibiotics are the most widely used group of antibiotics, which exert their effect by interfering with the structural crosslinking of peptidoglycans in bacterial cell walls. Over the past decades, a rapid increase in the number of beta-lactam-resistant clinical isolates is observed. Bacterial resistance to beta-lactam antibiotics can be achieved by any of the following strategies: producing inactivating enzymes called beta-lactamases, altering the beta-lactam targets of penicillin-binding proteins (PBPs), reducing transport of beta-lactams into the periplasmic space via changes in porins, and using the mechanisms for exclusion of beta-lactams by way of efflux pumps. Resistance may result from intrinsic properties of organisms, through gene mutations, and through plasmid- and transposon-specified genes.

## Modules complete in this genome
* beta-Lactam resistance, Bla system (M00627)
